Organism: Novosphingopyxis iocasae PB63, genome GCF_014334095.1 (Alphaproteobacteria); 2 of 3 orthologous groups of one pathway present.

- SrkA, Homoserine kinase (COG2334; EC 2.7.1.39): H7X45_RS01415 (WP_187335801.1, 333 aa)
- ThrC, Threonine synthase (COG0498; EC 4.2.3.1): H7X45_RS07235 (WP_187336822.1, 465 aa)
Not found in this genome: ThrB (COG0083)

Pathway or system: Threonine biosynthesis.
